S-adenosyl-L-methionine biosynthesis in Halovenus carboxidivorans

Class: Amino-acid biosynthesis. Proteins placed by automatic annotation (unreviewed entries).

Sub-pathway: S-adenosyl-L-methionine from L-methionine
Step 1 of 1: methionine adenosyltransferase (EC 2.5.1.6). Genes: mat (GRX03_04985, A0A6B0T5W9)
  L-methionine + ATP + H2O = S-adenosyl-L-methionine + phosphate + diphosphate [RHEA:21080]
